Valine, leucine and isoleucine biosynthesis - Hymenobacter psoromatis
KEGG pathway hyp00290
Organism: Hymenobacter psoromatis (Prokaryotes > Bacteria > Bacteroidota > Hymenobacter)
Derived from the reference map by orthology, which does not show that the pathway is active here.
Class: Metabolism > Amino acid metabolism

Valine/isoleucine biosynthesis, pyruvate => valine / 2-oxobutanoate => isoleucine (module M00019, complete in this genome)
(1) Pyruvate => (S)-2-Acetolactate. (S)-2-Acetolactate + CO2 <=> 2 Pyruvate (R00226, EC 2.2.1.6). Catalysed by acetolactate synthase I/II/III large subunit: A0257_10260; acetolactate synthase I/III small subunit: A0257_10265.
(2) (S)-2-Acetolactate <=> 3-Hydroxy-3-methyl-2-oxobutanoic acid (R05071, EC 1.1.1.86). Catalysed by ketol-acid reductoisomerase: A0257_10270.
(3) 3-Hydroxy-3-methyl-2-oxobutanoic acid <=> (R)-2,3-Dihydroxy-3-methylbutanoate. (R)-2,3-Dihydroxy-3-methylbutanoate + NADP+ <=> 3-Hydroxy-3-methyl-2-oxobutanoic acid + NADPH + H+ (R04440, EC 1.1.1.86). Catalysed by ketol-acid reductoisomerase: A0257_10270.
- Alternative to steps 2-3: (S)-2-Acetolactate => (R)-2,3-Dihydroxy-3-methylbutanoate. (R)-2,3-Dihydroxy-3-methylbutanoate + NADP+ <=> (S)-2-Acetolactate + NADPH + H+ (R04439, EC 1.1.1.86). Catalysed by ketol-acid reductoisomerase: A0257_10270.
(4) (R)-2,3-Dihydroxy-3-methylbutanoate => 3-Methyl-2-oxobutanoic acid. (R)-2,3-Dihydroxy-3-methylbutanoate <=> 3-Methyl-2-oxobutanoic acid + H2O (R04441, EC 4.2.1.9). Catalysed by dihydroxy-acid dehydratase: A0257_10255.
(5) 3-Methyl-2-oxobutanoic acid => L-Valine. L-Valine + 2-Oxoglutarate <=> 3-Methyl-2-oxobutanoic acid + L-Glutamate (R01214, EC 2.6.1.42). Catalysed by branched-chain amino acid aminotransferase: A0257_09885.
(6) New starting compound: 2-Oxobutanoate => (S)-2-Aceto-2-hydroxybutanoate. Pyruvate + 2-Oxobutanoate <=> (S)-2-Aceto-2-hydroxybutanoate + CO2 (R08648, EC 2.2.1.6). Catalysed by acetolactate synthase I/II/III large subunit: A0257_10260; acetolactate synthase I/III small subunit: A0257_10265.
(7) (S)-2-Aceto-2-hydroxybutanoate <=> (R)-3-Hydroxy-3-methyl-2-oxopentanoate (R05069, EC 1.1.1.86). Catalysed by ketol-acid reductoisomerase: A0257_10270.
(8) (R)-3-Hydroxy-3-methyl-2-oxopentanoate <=> (R)-2,3-Dihydroxy-3-methylpentanoate. (R)-2,3-Dihydroxy-3-methylpentanoate + NADP+ <=> (R)-3-Hydroxy-3-methyl-2-oxopentanoate + NADPH + H+ (R05068, EC 1.1.1.86). Catalysed by ketol-acid reductoisomerase: A0257_10270.
(9) (R)-2,3-Dihydroxy-3-methylpentanoate => (S)-3-Methyl-2-oxopentanoic acid. (R)-2,3-Dihydroxy-3-methylpentanoate <=> (S)-3-Methyl-2-oxopentanoic acid + H2O (R05070, EC 4.2.1.9). Catalysed by dihydroxy-acid dehydratase: A0257_10255.
(10) (S)-3-Methyl-2-oxopentanoic acid => L-Isoleucine. L-Isoleucine + 2-Oxoglutarate <=> (S)-3-Methyl-2-oxopentanoic acid + L-Glutamate (R02199, EC 2.6.1.42). Catalysed by branched-chain amino acid aminotransferase: A0257_09885.

Leucine biosynthesis, 2-oxoisovalerate => 2-oxoisocaproate (module M00432, complete in this genome)
(1) 3-Methyl-2-oxobutanoic acid + Acetyl-CoA => alpha-Isopropylmalate. alpha-Isopropylmalate + CoA <=> Acetyl-CoA + 3-Methyl-2-oxobutanoic acid + H2O (R01213, EC 2.3.3.13). Catalysed by 2-isopropylmalate synthase: A0257_10235.
(2) alpha-Isopropylmalate <=> (2R,3S)-3-Isopropylmalate. alpha-Isopropylmalate <=> 2-Isopropylmaleate + H2O (R03968, EC 4.2.1.33). Catalysed by 3-isopropylmalate/(R)-2-methylmalate dehydratase large subunit: A0257_10240; 3-isopropylmalate/(R)-2-methylmalate dehydratase small subunit: A0257_10245. Then: (2R,3S)-3-Isopropylmalate <=> 2-Isopropylmaleate + H2O (R04001, EC 4.2.1.33). Catalysed by 3-isopropylmalate/(R)-2-methylmalate dehydratase large subunit: A0257_10240; 3-isopropylmalate/(R)-2-methylmalate dehydratase small subunit: A0257_10245.
(3) (2R,3S)-3-Isopropylmalate => 4-Methyl-2-oxopentanoate. (2R,3S)-3-Isopropylmalate + NAD+ <=> (2S)-2-Isopropyl-3-oxosuccinate + NADH + H+ (R04426, EC 1.1.1.85). Catalysed by 3-isopropylmalate dehydrogenase: A0257_10250. Then: 4-Methyl-2-oxopentanoate + CO2 <=> (2S)-2-Isopropyl-3-oxosuccinate (R01652). Non-enzymatic.

Isoleucine biosynthesis, pyruvate => 2-oxobutanoate (module M00535, partly present)
(1) Pyruvate => (R)-2-Methylmalate. Reaction R07399. No gene is listed for this step.
(2) (R)-2-Methylmalate => 2-Methylmaleate. (R)-2-Methylmalate <=> 2-Methylmaleate + H2O (R03896, EC 4.2.1.35). Catalysed by 3-isopropylmalate/(R)-2-methylmalate dehydratase large subunit: A0257_10240; 3-isopropylmalate/(R)-2-methylmalate dehydratase small subunit: A0257_10245.
(3) 2-Methylmaleate => D-erythro-3-Methylmalate. 2-Methylmaleate + H2O <=> D-erythro-3-Methylmalate (R03898, EC 4.2.1.35). Catalysed by 3-isopropylmalate/(R)-2-methylmalate dehydratase large subunit: A0257_10240; 3-isopropylmalate/(R)-2-methylmalate dehydratase small subunit: A0257_10245.
(4) D-erythro-3-Methylmalate => 2-Oxobutanoate. 2-Oxobutanoate + CO2 + NADH + H+ <=> D-erythro-3-Methylmalate + NAD+ (R00994, EC 1.1.1.85). Catalysed by 3-isopropylmalate dehydrogenase: A0257_10250.

Further reactions
- 3-Methyl-2-oxobutanoic acid => L-Valine. L-Valine + H2O + NAD+ <=> 3-Methyl-2-oxobutanoic acid + Ammonia + NADH + H+ (R01434, EC 1.4.1.9). Catalysed by leucine dehydrogenase: A0257_11880.
- (S)-3-Methyl-2-oxopentanoic acid => L-Isoleucine. L-Isoleucine + NAD+ + H2O <=> (S)-3-Methyl-2-oxopentanoic acid + Ammonia + NADH + H+ (R02196, EC 1.4.1.9). Catalysed by leucine dehydrogenase: A0257_11880.
- L-Leucine <=> 4-Methyl-2-oxopentanoate. L-Leucine + H2O + NAD+ <=> 4-Methyl-2-oxopentanoate + Ammonia + NADH + H+ (R01088, EC 1.4.1.9). Catalysed by leucine dehydrogenase: A0257_11880.
- L-Leucine <=> 4-Methyl-2-oxopentanoate. L-Leucine + 2-Oxoglutarate <=> 4-Methyl-2-oxopentanoate + L-Glutamate (R01090, EC 2.6.1.42). Catalysed by branched-chain amino acid aminotransferase: A0257_09885.

Modules complete in this genome
- Valine/isoleucine biosynthesis, pyruvate => valine / 2-oxobutanoate => isoleucine (M00019)
- Isoleucine biosynthesis, threonine => 2-oxobutanoate => isoleucine (M00570)
- Leucine biosynthesis, 2-oxoisovalerate => 2-oxoisocaproate (M00432)
